# Coenzyme metabolism > molybdenum cofactor biosynthesis > molybdopterin biosynthesis > molybdopterin synthase complex > sulfur carrier component CNX7

Organism: Physcomitrium patens
Source: MapMan bin assignment (PLAZA 5.0)

Genes assigned to this bin (1):
- LOC112276832 (molybdopterin synthase sulfur carrier subunit)

Identifier: 7.1.2.2.2
Parent bin: Coenzyme metabolism > molybdenum cofactor biosynthesis > molybdopterin biosynthesis > molybdopterin synthase complex
